UMP biosynthesis via salvage pathway in Enhydrobacter aerosaccus

Class: Pyrimidine metabolism. Proteins placed by automatic annotation (unreviewed entries).

Sub-pathway: UMP from uracil
Step 1 of 1: uracil phosphoribosyltransferase (EC 2.4.2.9). Genes: upp (SAMN02745126_04048, A0A1T4RRL9)
  UMP + diphosphate = 5-phospho-alpha-D-ribose 1-diphosphate + uracil [RHEA:13017]
